Organism: Saccharomonospora amisosensis. Proteins placed by automatic annotation (unreviewed entries).

Sub-pathway: UDP-N-acetyl-alpha-D-glucosamine from N-acetyl-alpha-D-glucosamine 1-phosphate
Step 1 of 1: UDP-N-acetylglucosamine diphosphorylase (EC 2.7.7.23); glucosamine-1-phosphate N-acetyltransferase (EC 2.3.1.157). Genes: glmU (FHU38_000934, A0A7X5UM95)
  N-acetyl-alpha-D-glucosamine 1-phosphate + UTP + H(+) = UDP-N-acetyl-alpha-D-glucosamine + diphosphate [RHEA:13509]
  alpha-D-glucosamine 1-phosphate + acetyl-CoA = N-acetyl-alpha-D-glucosamine 1-phosphate + CoA + H(+) [RHEA:13725]

Pathway: UDP-N-acetyl-alpha-D-glucosamine biosynthesis (nucleotide-sugar biosynthesis) in Saccharomonospora amisosensis.
